Oxidative phosphorylation in Corynebacterium pseudogenitalium ATCC 33035

Class: Energy metabolism. Proteins placed by automatic annotation (unreviewed entries).

Member: cytochrome-c oxidase (EC 7.1.1.9). Genes: ctaD (HMPREF0305_11960, E2S608)
  4 Fe(II)-[cytochrome c] + O2 + 8 H(+)(in) = 4 Fe(III)-[cytochrome c] + 2 H2O + 4 H(+)(out) [RHEA:11436]
